EMBL GEMs Salibacterium halotolerans S7: 4 hydroxyphenylacetate catabolism
Organism: Salibacterium halotolerans S7
6 reactions and 3 genes.
The model file names no subsystems; reactions are grouped by the subsystem or pathway that their identifiers have in BiGG, VMH, KEGG or MetaCyc, so a group may be only a fragment of its pathway.

1. 4 hydroxyphenylacetate 3 monooxygenase nadh, EC 1.14.14.9
   H+ + NADH + O2 + 4-Hydroxyphenylacetate -> H2O + NAD+ + 3-4-Dihydroxyphenylacetate  (cytosol)

2. 3 4 dihydroxyphenylacetate 2 3 dioxygenase, EC 1.13.11.15
   O2 + 3-4-Dihydroxyphenylacetate -> H+ + 2-Hydroxy-5-carboxymethylmuconate-Semialdehyde  (cytosol)

3. 4 carboxy 2 hydroxymuconate 6 semialdehyde dehydrogenase, EC 1.2.1.60
   H2O + NAD+ + 2-Hydroxy-5-carboxymethylmuconate-Semialdehyde -> 2 H+ + NADH + 5-Carboxymethyl-2-hydroxymuconate  (cytosol)
   Genes: WP_093335738.1 or WP_093335796.1

4. 5 carboxy 2 oxohept 3 enedioate decarboxylation
   H+ + 5-Carboxy-2-oxohept-3-enedioate -> CO2 + 2-Hydroxyhepta-2-4-dienedioate  (cytosol)
   Genes: WP_093336639.1

5. 2hh24dd hydratase
   H2O + 2-Hydroxyhepta-2-4-dienedioate -> 4-Hydroxy-2-ketopimelate  (cytosol)

6. 4h2kpi Lyase, EC 4.1.2.52
   4-Hydroxy-2-ketopimelate -> Pyruvate + Succinic semialdehyde  (cytosol)